Pyrimidine biosynthesis in Weissella koreensis KACC 15510

Genome GCF_000219805.1 (Bacilli); 4 of 10 orthologous groups present.

- Adk, Adenylate kinase (COG0563; EC 2.7.4.3): WKK_RS02605 (WP_006845956.1, 189 aa)
  AMP + ATP = 2 ADP
- PyrH, Uridylate kinase (COG0528; EC 2.7.4.22): WKK_RS06120 (WP_006845221.1, 240 aa)
  UMP + ATP = UDP + ADP
- Ndk, Nucleoside diphosphate kinase (COG0105; EC 2.7.4.6): WKK_RS00330 (WP_006845452.1, 141 aa)
  (1) a ribonucleoside 5'-diphosphate + ATP = a ribonucleoside 5'-triphosphate + ADP. (2) a 2'-deoxyribonucleoside 5'-diphosphate + ATP = a 2'-deoxyribonucleoside 5'-triphosphate + ADP
- PyrG, CTP synthase (UTP-ammonia lyase) (COG0504; EC 6.3.4.2): WKK_RS02395 (WP_006845911.1, 533 aa)
  UTP + L-glutamine + ATP + H2O = CTP + L-glutamate + ADP + phosphate + 2 H(+)
Not found in this genome: PyrB (COG0540), PyrC (COG0418), AllB (COG0044), PyrD (COG0167), PyrE (COG0461), PyrF (COG0284)
